Phytocassane biosynthesis

Organism: Oryza longistaminata
Source: Plant Reactome R-OLO-1119583; GO: diterpene phytoalexin biosynthetic process (GO:0051502)

Inferred computationally, by protein orthology, from the curated rice pathway; names of forms and residue numbers follow that pathway's proteins.

Part of: Secondary metabolism

Steps:

(1) ent-copalyl diphosphate->ent-cassa-12,15-diene+diphosphate
Inputs: ent-copalyl diphosphate
Outputs: ent-cassa-12,15-diene + PPi
Compartment: cytosol
Enzyme or catalyst: KN539921.1_FG004, ent-cassa-12,15-diene synthase activity (EC 4.2.3.28)
Where:
  ent-copalyl diphosphate = 5beta,9alpha,10alpha-labda-8(20),13-dien-15-yl diphosphate

Genes (1): KN539921.1_FG004